One subsystem of EMBL GEMs Mycobacterium celeriflavum DSM 46765, a genome-scale metabolic model of Mycobacterium celeriflavum DSM 46765: 3 reactions.
The model file names no subsystems; reactions are grouped by the subsystem or pathway that their identifiers have in BiGG, VMH, KEGG or MetaCyc, so a group may be only a fragment of its pathway.

1. D-glucarate transport via proton symport, reversible
   D-Glucarate [extracellular space] + H+ [extracellular space] <=> D-Glucarate [cytosol] + H+ [cytosol]

2. 3-hydroxycinnamic acid transport via proton symport, reversible
   3-hydroxycinnamic acid [extracellular space] + H+ [extracellular space] <=> 3-hydroxycinnamic acid [cytosol] + H+ [cytosol]

3. 3-(3-hydroxyphenyl)propionate transport via proton symport, reversible
   3-(3-hydroxy-phenyl)propionate [extracellular space] + H+ [extracellular space] <=> 3-(3-hydroxy-phenyl)propionate [cytosol] + H+ [cytosol]

Subsystem: Putative Transporters